Lipid A biosynthesis in Flagellimonas CMM7

Genome GCF_021390195.1 (Bacteroidota); 9 of 9 orthologous groups present.

- LpxA, Acyl-[acyl carrier protein]--UDP-N-acetylglucosamine O-acyltransferase (COG1043; EC 2.3.1.129): LV704_RS18685 (WP_163422166.1, 261 aa)
- LpxC, UDP-3-O-acyl-N-acetylglucosamine deacetylase (COG0774; EC 3.5.1.108): LV704_RS18690 (WP_163422165.1, 462 aa)
- LpxD, UDP-3-O-[3-hydroxymyristoyl] glucosamine N-acyltransferase (COG1044; EC 2.3.1.191): LV704_RS18675 (WP_163422168.1, 313 aa), LV704_RS18695 (WP_163422164.1, 341 aa)
- LpxB, Lipid A disaccharide synthetase (COG0763; EC 2.4.1.182): LV704_RS11365 (WP_163420023.1, 370 aa)
- LpxK, Tetraacyldisaccharide-1-P 4'-kinase (Lipid A 4'-kinase) (COG1663; EC 2.7.1.130): LV704_RS03430 (WP_163421732.1, 331 aa)
- KdsA, 3-deoxy-D-manno-octulosonic acid (KDO) 8-phosphate synthase (COG2877; EC 2.5.1.55): LV704_RS13270 (WP_163423275.1, 272 aa)
- KdsB, CMP-2-keto-3-deoxyoctulosonic acid synthetase (COG1212; EC 2.7.7.38): LV704_RS01260 (WP_205597902.1, 237 aa)
- KdtA, 3-deoxy-D-manno-octulosonic-acid transferase (COG1519; EC 2.4.99.12;EC 2.4.99.13): LV704_RS05275 (WP_163421389.1, 411 aa)
- LpxP, Palmitoleoyl-ACP: Kdo2-lipid-IV acyltransferase (COG1560; EC 2.3.1.242): LV704_RS17465 (WP_163422463.1, 304 aa)
